Chlorella_variabilis_iAJ526 (ankueken/Upstream_Algorithm): Valine leucine and isoleucine biosynthesis
Organism: Chlorella variabilis
22 reactions and 12 genes.

reaction | equation | compartment | EC | gene rule | PMID
dihydroxy_acid dehydratase | 2,3 Dihydroxy 3 methylvalerate => 3MOP + H2O | cytosol | - | - | -
dihydroxy_acid dehydratase 3_Methyl_2_oxobutanoate | 2,3 Dihydroxy isovalerate => 3 Methyl 2 oxobutanoate + H2O | cytosol | - | - | -
2_isopropylmalate synthase | H2O + Acetyl CoA + 3 Methyl 2 oxobutanoate => CoA + H+ + 2 Isopropylmalate | cytosol | - | CHLNCDRAFT_133663 | -
3_isopropylmalate dehydratase large subunit | 2 Isopropylmalate <=> H2O + 2 Isopropylmaleate | cytosol | - | (CHLNCDRAFT_12715) or (CHLNCDRAFT_30204) | -
3_isopropylmalate dehydratase 3_Carboxy_2_hydroxy_4_methylpentanoate forming | 2 Isopropylmaleate + H2O <=> 3 Isopropylmalate | cytosol | - | (CHLNCDRAFT_12715) or (CHLNCDRAFT_30204) | -
3_isopropylmalate dehydrogenase | NAD + 3 Isopropylmalate => NADH + H+ + 2 isopropyl 3 oxosuccinate | cytosol | - | - | -
4_Methyl_2_oxopentanoate conversion | H+ + 2 isopropyl 3 oxosuccinate => CO2 + 4MOP | cytosol | - | - | -
isoleucine tRNA ligase | ATP + L Isoleucine + tRNA(Ile) => AMP + PPi + L-Isoleucyl-tRNA(Ile) | cytosol | - | CHLNCDRAFT_137710 | -
Ketol_acid reductoisomerase | ALCTT <=> 2 Oxo 3 hydroxyisovalerate | chloroplast | 1.1.1.86, 5.4.99.3 | CHLNCDRAFT_58001 | -
Ketol_acid reductoisomerase | NADPH + H+ + 2 Oxo 3 hydroxyisovalerate => NADP + 2,3 Dihydroxy isovalerate | chloroplast | - | CHLNCDRAFT_58001 | -
dihydroxy_acid dehydratase 3_Methyl_2_oxobutanoate chloroplast | 2,3 Dihydroxy isovalerate => 3 Methyl 2 oxobutanoate + H2O | chloroplast | - | - | -
leucine tRNA ligase | ATP + L Leucine + tRNA(Leu) => AMP + PPi + L-Leucyl-tRNA(Leu) | cytosol | - | (CHLNCDRAFT_32859) or (CHLNCDRAFT_55974) | -
citramalate synthase | Acetyl CoA + Pyruvate + H2O => (R)-2-Methylmalate + CoA | cytosol | - | - | -
2 Methylmalate hydrolyase | (R)-2-Methylmalate => 2-Methylmaleate + H2O | cytosol | - | (CHLNCDRAFT_12715) or (CHLNCDRAFT_30204) | -
2_methylmaleate hydratase | 2-Methylmaleate + H2O => D-erythro-3-Methylmalate | cytosol | - | (CHLNCDRAFT_12715) or (CHLNCDRAFT_30204) | -
Threonine dehydratase biosynthetic | L Threonine => NH3 + 2 Oxobutyrate | chloroplast | 4.3.1.19 | CHLNCDRAFT_25383 | -
Acetolactate synthase small subunit | 2 Oxobutyrate + 2 Hydroxyethyl ThPP => Thiamine diphosphate + 2 Aceto 2 hydroxybutanoate | chloroplast | - | (CHLNCDRAFT_29593) or (CHLNCDRAFT_33230) | -
Ketol_acid reductoisomerase | 2 Aceto 2 hydroxybutanoate <=> (R) 3 Hydroxy 3 methyl 2 oxopentanoate | chloroplast | - | CHLNCDRAFT_58001 | -
Ketol_acid reductoisomerase | NADPH + H+ + (R) 3 Hydroxy 3 methyl 2 oxopentanoate => NADP + 2,3 Dihydroxy 3 methylvalerate | chloroplast | - | CHLNCDRAFT_58001 | -
dihydroxy_acid dehydratase chloroplast | 2,3 Dihydroxy 3 methylvalerate => 3MOP + H2O | chloroplast | 4.2.1.9 | - | -
valine tRNA ligase | ATP + L Valine + tRNA(Val) => AMP + PPi + L-Valyl-tRNA(Val) | cytosol | - | (CHLNCDRAFT_141931) or (CHLNCDRAFT_56341) | -
valine tRNA ligase chloroplast | ATP + L Valine + tRNA(Val) => AMP + PPi + L-Valyl-tRNA(Val) | chloroplast | 6.1.1.9 | (CHLNCDRAFT_141931) or (CHLNCDRAFT_56341) | -

Genes: CHLNCDRAFT_12715, CHLNCDRAFT_30204, CHLNCDRAFT_29593, CHLNCDRAFT_33230, CHLNCDRAFT_137710, CHLNCDRAFT_133663, CHLNCDRAFT_58001, CHLNCDRAFT_32859, CHLNCDRAFT_55974, CHLNCDRAFT_25383, CHLNCDRAFT_141931, CHLNCDRAFT_56341